RNA processing > mRNA sequestration > ribonuclease (TSN)
Aegilops tauschii, MapMan bin assignment (PLAZA 5.0)

Identifier: 16.8.5
Parent bin: RNA processing > mRNA sequestration

Genes assigned to this bin (2):
- AET4Gv20056700
- AET5Gv21162800
